Homologous recombination - Paenibacillus hunanensis
KEGG pathway phk03440
Organism: Paenibacillus hunanensis (Prokaryotes > Bacteria > Bacilli > Paenibacillus)
The steps and any description are KEGG's general ones. This genome's genes are matched to them by orthology.
Class: Genetic Information Processing > Replication and repair

[Genes]
- recJ (SK066_06205): single-stranded-DNA-specific exonuclease RecJ [K07462; EC 3.1.-.-]
- ssb (SK066_23035): single-stranded DNA-binding protein [K03111]
- recF (SK066_00025): DNA replication/repair protein RecF [K03629]
- recO (SK066_07655): DNA repair protein RecO [K03584]
- recR (SK066_00515): recombination mediator RecR [K06187]
- recA (SK066_14225): recombinase RecA [K03553]
- polA (SK066_16030): DNA polymerase I [K02335; EC 2.7.7.7]
- ruvA (SK066_06145): Holliday junction branch migration protein RuvA [K03550]
- ruvB (SK066_06150): Holliday junction branch migration DNA helicase RuvB [K03551; EC 5.6.2.4]
- ruvC (SK066_06140): crossover junction endodeoxyribonuclease RuvC [K01159; EC 3.1.21.10]
- recG (SK066_08460): ATP-dependent DNA helicase RecG [K03655; EC 5.6.2.4]
- SK066_16125: DNA polymerase III subunit alpha [K02337; EC 2.7.7.7]
- SK066_14365: PolC-type DNA polymerase III [K03763; EC 2.7.7.7]
- dnaN (SK066_00010): DNA polymerase III subunit beta [K02338; EC 2.7.7.7]
- dnaX (SK066_00505): DNA polymerase III subunit gamma/tau [K02343; EC 2.7.7.7]
- holA (SK066_07450): DNA polymerase III subunit delta [K02340; EC 2.7.7.7]
- holB (SK066_00095): DNA polymerase III subunit delta' [K02341; EC 2.7.7.7]
- SK066_15515: exonuclease domain-containing protein [K02342; EC 2.7.7.7]
- priA (SK066_08400): primosomal protein N' [K04066; EC 5.6.2.4]
